A KEGG organism pathway
Organism: Ceratosolen solmsi marchali (fig wasp) (Eukaryotes > Animals > Insects > Hymenoptera)
The steps and any description are KEGG's general ones. This genome's genes are matched to them by orthology.

Reaction sequence 1 (genes listed for only part of it)
1) Heparan sulfate <=> (GlcA)2 (GlcN)1 (GlcNAc)1 (LIdoA)1 (S)4. Heparan sulfate + H2O <=> Heparan sulfate + G13034 (R07811, EC 3.2.1.166). Catalysed by heparanase: 105368274.
2) (GlcA)2 (GlcN)1 (GlcNAc)1 (LIdoA)1 (S)4 => (GlcA)2 (GlcN)1 (GlcNAc)1 (LIdoA)1 (S)3. G13034 + H2O <=> G13035 + Sulfate (R07812, EC 3.1.6.13). Catalysed by iduronate 2-sulfatase: Ids (105365576).
3) (GlcA)2 (GlcN)1 (GlcNAc)1 (LIdoA)1 (S)3 => (GlcA)2 (GlcN)1 (GlcNAc)1 (S)3. Reaction R07813. No gene is listed for this step.
4) (GlcA)2 (GlcN)1 (GlcNAc)1 (S)3 => (GlcA)2 (GlcN)1 (GlcNAc)1 (S)2. G13036 + H2O <=> G13037 + Sulfate (R07814, EC 3.10.1.1). Catalysed by N-sulfoglucosamine sulfohydrolase: Sgsh (105362363).
5) (GlcA)2 (GlcN)1 (GlcNAc)1 (S)2 => (GlcA)2 (GlcNAc)2 (S)2. Acetyl-CoA + G13037 <=> CoA + G13038 (R07815, EC 2.3.1.78). Catalysed by heparan-alpha-glucosaminide N-acetyltransferase: 105365077, 105362568.
6) (GlcA)2 (GlcNAc)2 (S)2 => (GlcA)2 (GlcNAc)1 (S)2. G13038 + H2O <=> G13039 + N-Acetyl-D-glucosamine (R07816, EC 3.2.1.50). Catalysed by alpha-N-acetylglucosaminidase: Naglu (105362306).
7) (GlcA)2 (GlcNAc)1 (S)2 => (GlcA)2 (GlcNAc)1 (S)1. Reaction R07817. No gene is listed for this step.
8) (GlcA)2 (GlcNAc)1 (S)1 => (GlcA)1 (GlcNAc)1 (S)1. G13040 + H2O <=> G09660 + D-Glucuronate (R07818, EC 3.2.1.31). Catalysed by beta-glucuronidase: 105359089, 105368938, 105368939.
9) (GlcA)1 (GlcNAc)1 (S)1 => (GlcA)1 (GlcNAc)1. G09660 + H2O <=> G02632 + Sulfate (R07819, EC 3.1.6.14). Catalysed by N-acetylglucosamine-6-sulfatase: 105364169.

Reaction sequence 2 (genes listed for only part of it)
1) Keratan sulfate => (Gal)2 (GlcNAc)2 (S)3. Reaction R07805. No gene is listed for this step.
2) (Gal)2 (GlcNAc)2 (S)3 => (Gal)2 (GlcNAc)2 (S)2. Reaction R07806. No gene is listed for this step.
3) (Gal)2 (GlcNAc)2 (S)2 => (Gal)1 (GlcNAc)2 (S)2. G01977 + H2O <=> G13073 + D-Galactose (R07807, EC 3.2.1.23). Catalysed by beta-galactosidase: 105359244, 105367247, 105367248.
4) (Gal)1 (GlcNAc)2 (S)2 => (Gal)1 (GlcNAc)2 (S)1. G13073 + H2O <=> G13074 + Sulfate (R07808, EC 3.1.6.14). Catalysed by N-acetylglucosamine-6-sulfatase: 105364169.
5) (Gal)1 (GlcNAc)2 (S)1 => (Gal)1 (GlcNAc)1 (S)1. G13074 + H2O <=> G01391 + N-Acetyl-D-glucosamine (R07809, EC 3.2.1.52). Catalysed by hexosaminidase: Hexo1 (105368113), 105363142, 105365691.
Alternative to steps 4-5: (Gal)1 (GlcNAc)2 (S)2 => (Gal)1 (GlcNAc)1 (S)1. G13073 + H2O <=> G01391 + N-Acetyl-D-glucosamine 6-sulfate (R07810, EC 3.2.1.52). Catalysed by hexosaminidase: Hexo1, 105363142, 105365691.

Reaction sequence 3 (genes listed for only part of it)
1) Dermatan sulfate => (GalNAc)2 (GlcA)1 (LIdoA)1 (S)3. Reaction R07820. No gene is listed for this step.
2) (GalNAc)2 (GlcA)1 (LIdoA)1 (S)3 => (GalNAc)2 (GlcA)1 (LIdoA)1 (S)2. G13041 + H2O <=> G13042 + Sulfate (R07821, EC 3.1.6.13). Catalysed by iduronate 2-sulfatase: Ids.
3) (GalNAc)2 (GlcA)1 (LIdoA)1 (S)2 => (GalNAc)2 (GlcA)1 (S)2. Reaction R07822. No gene is listed for this step.
4) (GalNAc)2 (GlcA)1 (S)2 => (GalNAc)2 (GlcA)1 (S)1. G12336 + H2O <=> G13043 + Sulfate (R07823, EC 3.1.6.12). Catalysed by arylsulfatase B: 105366204, 105368206, 105364395, 105364511.
5) (GalNAc)2 (GlcA)1 (S)1 => DWA-2. G13043 + H2O <=> DWA-2 + N-Acetylgalactosamine (R07824, EC 3.2.1.35). Catalysed by hyaluronoglucosaminidase: 105365060.

Further reactions
(GalNAc)2 (GlcA)1 (S)2 => DWA-2. G12336 + H2O <=> DWA-2 + N-Acetylgalactosamine 4-sulfate (R07825, EC 3.2.1.35). Catalysed by hyaluronoglucosaminidase: 105365060.
Hyaluronic acid => (GlcA)2 (GlcNAc)2. Hyaluronic acid + H2O <=> Hyaluronic acid + G00526 (R10905, EC 3.2.1.35). Catalysed by hyaluronoglucosaminidase: 105365060.
(GlcA)2 (GlcNAc)2 => (GlcA)1 (GlcNAc)2. G00526 + H2O <=> G00711 + D-Glucuronate (R10830, EC 3.2.1.31). Catalysed by beta-glucuronidase: 105359089, 105368938, 105368939.

This pathway is Glycosaminoglycan degradation - Ceratosolen solmsi marchali (fig wasp).
KEGG pathway csol00531
Class: Metabolism > Glycan biosynthesis and metabolism
